Citrate cycle (TCA cycle) in Krokinobacter sp. (strain 4H-3-7-5)
Subsystem of Path2Models BMID000000140497, a genome-scale metabolic model of Krokinobacter sp. (strain 4H-3-7-5). It holds 26 reactions and 34 genes.
The model assigns no subsystems; reactions are grouped by the KEGG pathway of their KEGG reaction, so a group may be only a fragment of its pathway. Arrows are two-way because the pipeline did not curate directions.

1. oxalosuccinate carboxy-lyase (2-oxoglutarate-forming) (MNXR5404_i), EC 1.1.1.41, 1.1.1.42, 4.1.1.-
   H(+) + oxalatosuccinate(3-) ⇌ CO(2) + 2-oxoglutarate  (intracellular)
   Genes: Krodi_2132 or MetaCyc_GHAF_2172_MONOMER

2. R00621 (MNXR59171_i), EC 1.2.4.2
   2 H(+) + 2-oxoglutarate + Thiamine diphosphate ⇌ CO(2) + 3-Carboxy-1-hydroxypropyl-ThPP  (intracellular)
   Genes: Krodi_0857 or Krodi_0286 or Krodi_0404 or Krodi_0856 or Krodi_2977

3. R03316 (MNXR59473_i), EC 1.2.4.2
   [Dihydrolipoyllysine-residue succinyltransferase] S-succinyldihydrolipoyllysine + Thiamine diphosphate ⇌ 3-Carboxy-1-hydroxypropyl-ThPP + Enzyme N6-(lipoyl)lysine  (intracellular)
   Genes: Krodi_0857 or Krodi_0286 or Krodi_0404 or Krodi_0856 or Krodi_2977

4. R03270 (MNXR59470_i), EC 1.2.4.1
   H(+) + [Dihydrolipoyllysine-residue acetyltransferase] S-acetyldihydrolipoyllysine + Thiamine diphosphate ⇌ 2-Hydroxyethyl-ThPP + Enzyme N6-(lipoyl)lysine  (intracellular)
   Genes: Krodi_0576 or Krodi_0772 or Krodi_0286 or Krodi_0575 or Krodi_2977

5. pyruvate:thiamin diphosphate acetaldehydetransferase (decarboxylating) (MNXR59103_i), EC 1.2.4.1, 2.2.1.6, 4.1.1.1
   H(+) + H(+) + pyruvate + Thiamine diphosphate ⇌ CO(2) + 2-Hydroxyethyl-ThPP  (intracellular)
   Genes: Krodi_0576 or Krodi_0772 or Krodi_0334 or Krodi_0335 or Krodi_0286 or Krodi_0575 or Krodi_2977 or MetaCyc_GHAF_585_MONOMER

6. ATP:oxaloacetate carboxy-lyase (transphosphorylating;phosphoenolpyruvate-forming) (MNXR4383_i), EC 4.1.1.49
   CO(2) + ADP + phosphoenolpyruvate ⇌ ATP + oxaloacetate  (intracellular)
   Genes: Krodi_1376 or Krodi_2800 or MetaCyc_GHAF_1395_MONOMER

7. acetyl-CoA:oxaloacetate C-acetyltransferase (thioester-hydrolysing) (MNXR1298_i), EC 2.3.3.1, 2.3.3.3, 4.1.3.7
   H2O + acetyl-CoA(4-) + oxaloacetate ⇌ H(+) + CoA + citrate  (intracellular)
   Genes: Krodi_1863 or MetaCyc_GHAF_1893_MONOMER

8. citrate hydro-lyase (cis-aconitate-forming) (MNXR443_i), EC 4.2.1.3, 4.2.1.4
   H2O + cis-aconitate(3-) ⇌ citrate  (intracellular)
   Genes: Krodi_2431 or MetaCyc_GHAF_2481_MONOMER

9. acetyl-CoA:oxaloacetate C-acetyltransferase [(pro-S)-carboxymethyl-forming, ADP-phosphorylating] (MNXR389_i), EC 2.3.3.8, 4.1.3.6
   CoA + citrate + ATP ⇌ acetyl-CoA(4-) + oxaloacetate + ADP + phosphate  (intracellular)
   Genes: Krodi_1863

10. acetyl-CoA:enzyme N6-(dihydrolipoyl)lysine S-acetyltransferase (MNXR15075_i), EC 2.3.1.12
   dihydrolipoylprotein + acetyl-CoA(4-) ⇌ CoA + [Dihydrolipoyllysine-residue acetyltransferase] S-acetyldihydrolipoyllysine  (intracellular)
   Genes: Krodi_0575 or Krodi_0286 or Krodi_0576 or Krodi_0772 or Krodi_2977

11. pyruvate:ferredoxin 2-oxidoreductase (CoA-acetylating) (MNXR56605_i), EC 1.2.7.-, 1.2.7.1
   H(+) + CO(2) + reduced ferredoxin + acetyl-CoA(4-) ⇌ CoA + oxidized ferredoxin + pyruvate  (intracellular)
   Genes: Krodi_0286 or Krodi_0575 or Krodi_0576 or Krodi_0772 or Krodi_2977

12. 2-oxoglutarate:ferredoxin oxidoreductase (decarboxylating) (MNXR3972_i), EC 1.2.7.3
   2 H(+) + CO(2) + 2 reduced ferredoxin + succinyl-CoA(5-) ⇌ CoA + 2 oxidized ferredoxin + 2-oxoglutarate  (intracellular)
   Genes: Krodi_0286 or Krodi_0404 or Krodi_0856 or Krodi_0857 or Krodi_2977

13. Isocitrate:NAD+ oxidoreductase (decarboxylating) (MNXR31728_i), EC 1.1.1.286, 1.1.1.41
   NAD(+) + isocitrate(3-) ⇌ NADH(2-) + CO(2) + 2-oxoglutarate  (intracellular)
   Genes: Krodi_2132

14. GTP:oxaloacetate carboxy-lyase (adding GTP;phosphoenolpyruvate-forming) (MNXR55831_i), EC 4.1.1.32
   H(+) + oxaloacetate + GTP ⇌ CO(2) + GDP(2-) + phosphoenolpyruvate  (intracellular)
   Genes: Krodi_1376 or Krodi_2800 or MetaCyc_GHAF_1395_MONOMER

15. ITP:oxaloacetate carboxy-lyase (adding ITP; phosphoenolpyruvate-forming) (MNXR57656_i), EC 4.1.1.32, 4.1.1.49
   H(+) + CO(2) + phosphoenolpyruvate + IDP ⇌ ITP(3-) + oxaloacetate  (intracellular)
   Genes: Krodi_1376 or Krodi_2800

16. Succinate:CoA ligase (IDP-forming) (MNXR59181_i), EC 6.2.1.4
   H(+) + phosphate + IDP + succinyl-CoA(5-) ⇌ CoA + succinate(2-) + ITP(3-)  (intracellular)
   Genes: Krodi_2080 or Krodi_2549

17. Succinate:CoA ligase (ADP-forming) (MNXR4958_i), EC 6.2.1.4, 6.2.1.5
   ADP + phosphate + succinyl-CoA(5-) ⇌ CoA + succinate(2-) + ATP  (intracellular)
   Genes: Krodi_2080 or Krodi_2549

18. Succinate:CoA ligase (GDP-forming) (MNXR55927_i), EC 6.2.1.4
   H(+) + CoA + succinate(2-) + GTP ⇌ GDP(2-) + phosphate + succinyl-CoA(5-)  (intracellular)
   Genes: Krodi_2080 or Krodi_2549

19. succinyl-CoA:enzyme N6-(dihydrolipoyl)lysine S-succinyltransferase (MNXR15076_i), EC 2.3.1.61
   dihydrolipoylprotein + succinyl-CoA(5-) ⇌ CoA + [Dihydrolipoyllysine-residue succinyltransferase] S-succinyldihydrolipoyllysine  (intracellular)
   Genes: Krodi_0404 or Krodi_0856 or Krodi_0286 or Krodi_0857 or Krodi_2977

20. Succinate:ubiquinone oxidoreductase (MNXR35686_i), EC 1.3.5.1
   succinate(2-) + Ubiquinone ⇌ Ubiquinol + fumarate(2-)  (intracellular)
   Genes: Krodi_1513 or Krodi_1514 or Krodi_1515

21. (S)-malate hydro-lyase (fumarate-forming) (MNXR2338_i), EC 4.2.1.2
   H2O + fumarate(2-) ⇌ (S)-malate  (intracellular)
   Genes: Krodi_2303 or MetaCyc_GHAF_2240_MONOMER or MetaCyc_GHAF_2351_MONOMER or MetaCyc_GHAF_2352_MONOMER

22. (S)-malate:NAD+ oxidoreductase (MNXR3464_i), EC 1.1.1.299, 1.1.1.37, 1.1.1.38
   H(+) + NADH(2-) + oxaloacetate ⇌ NAD(+) + (S)-malate  (intracellular)
   Genes: Krodi_1926 or MetaCyc_GHAF_2757_MONOMER

23. enzyme N6-(dihydrolipoyl)lysine:NAD+ oxidoreductase (MNXR60456_i), EC 1.8.1.4
   H(+) + NADH(2-) + Enzyme N6-(lipoyl)lysine ⇌ dihydrolipoylprotein + NAD(+)  (intracellular)
   Genes: Krodi_0286 or Krodi_2977 or Krodi_0404 or Krodi_0856 or Krodi_0857 or Krodi_2519 or Krodi_0575 or Krodi_0576 or Krodi_0772

24. Pyruvate:carbon-dioxide ligase (ADP-forming) (MNXR4112_i), EC 6.4.1.1
   pyruvate + ATP + bicarbonate ⇌ H(+) + oxaloacetate + ADP + phosphate  (intracellular)
   Genes: Krodi_2829 or MetaCyc_GHAF_2883_MONOMER

25. Isocitrate:NADP+ oxidoreductase (MNXR35657_i), EC 1.1.1.42
   H(+) + oxalatosuccinate(3-) + NADPH ⇌ NADP(+) + isocitrate(3-)  (intracellular)
   Genes: Krodi_2132

26. isocitrate hydro-lyase (cis-aconitate-forming) (MNXR30609_i), EC 4.2.1.3
   H2O + cis-aconitate(3-) ⇌ isocitrate(3-)  (intracellular)
   Genes: Krodi_2431